Cysteine and methionine metabolism - Klebsiella electrica
KEGG pathway ree00270
Organism: Klebsiella electrica (Prokaryotes > Bacteria > Enterobacteria > Klebsiella)
Genes are placed on KEGG's reference pathway by orthology. The organism may not use every step.
Class: Metabolism > Amino acid metabolism

Methionine salvage pathway (module M00034, complete in this genome):
1) L-Methionine => S-Adenosyl-L-methionine. Orthophosphate + Diphosphate + S-Adenosyl-L-methionine <=> ATP + L-Methionine + H2O (R00177, EC 2.5.1.6). Catalysed by S-adenosylmethionine synthetase: metK_1 (electrica_00752), metK_2 (electrica_01988).
2) S-Adenosyl-L-methionine => S-Adenosylmethioninamine. S-Adenosyl-L-methionine + H+ <=> S-Adenosylmethioninamine + CO2 (R00178, EC 4.1.1.50). Catalysed by S-adenosylmethionine decarboxylase: speD (electrica_04209).
3) S-Adenosylmethioninamine => 5'-Methylthioadenosine. S-Adenosylmethioninamine + Putrescine <=> 5'-Methylthioadenosine + Spermidine (R01920, EC 2.5.1.16). Catalysed by spermidine synthase: speE (electrica_04208).
4) 5'-Methylthioadenosine => 5-Methylthio-D-ribose. 5'-Methylthioadenosine + H2O <=> Adenine + 5-Methylthio-D-ribose (R01401, EC 3.2.2.9). Catalysed by adenosylhomocysteine nucleosidase: mtnN (electrica_04173).
5) 5-Methylthio-D-ribose => S-Methyl-5-thio-D-ribose 1-phosphate. ATP + 5-Methylthio-D-ribose <=> ADP + S-Methyl-5-thio-D-ribose 1-phosphate (R04143, EC 2.7.1.100). Catalysed by 5-methylthioribose kinase: mtnK (electrica_03695).
* Alternative to steps 4-5: 5'-Methylthioadenosine => S-Methyl-5-thio-D-ribose 1-phosphate. 5'-Methylthioadenosine + Orthophosphate <=> Adenine + S-Methyl-5-thio-D-ribose 1-phosphate (R01402, EC 2.4.2.28). Catalysed by purine-nucleoside/S-methyl-5'-thioadenosine phosphorylase / adenosine deaminase: yfiH_1 (electrica_01171), yfiH_2 (electrica_02141).
6) S-Methyl-5-thio-D-ribose 1-phosphate <=> S-Methyl-5-thio-D-ribulose 1-phosphate (R04420, EC 5.3.1.23). Catalysed by methylthioribose-1-phosphate isomerase: mtnA (electrica_03694).
7) S-Methyl-5-thio-D-ribulose 1-phosphate => 2,3-Diketo-5-methylthiopentyl-1-phosphate. S-Methyl-5-thio-D-ribulose 1-phosphate <=> 2,3-Diketo-5-methylthiopentyl-1-phosphate + H2O (R07392, EC 4.2.1.109). Catalysed by methylthioribulose-1-phosphate dehydratase: mtnB (electrica_03693).
8) 2,3-Diketo-5-methylthiopentyl-1-phosphate => 2-Hydroxy-3-keto-5-methylthiopentenyl-1-phosphate. Reaction R07393. No gene is listed for this step.
9) 2-Hydroxy-3-keto-5-methylthiopentenyl-1-phosphate => 1,2-Dihydroxy-5-(methylthio)pent-1-en-3-one. Reaction R07394. No gene is listed for this step.
* Alternative to steps 8-9: 2,3-Diketo-5-methylthiopentyl-1-phosphate => 1,2-Dihydroxy-5-(methylthio)pent-1-en-3-one. 2,3-Diketo-5-methylthiopentyl-1-phosphate + H2O <=> 1,2-Dihydroxy-5-(methylthio)pent-1-en-3-one + Orthophosphate (R07395, EC 3.1.3.77). Catalysed by enolase-phosphatase E1: electrica_03691.
10) 1,2-Dihydroxy-5-(methylthio)pent-1-en-3-one => 4-Methylthio-2-oxobutanoic acid. 1,2-Dihydroxy-5-(methylthio)pent-1-en-3-one + Oxygen <=> 4-Methylthio-2-oxobutanoic acid + Formate (R07364, EC 1.13.11.54). Catalysed by 1,2-dihydroxy-3-keto-5-methylthiopentene dioxygenase: mtnD (electrica_03692).
11) 4-Methylthio-2-oxobutanoic acid => L-Methionine. 4-Methylthio-2-oxobutanoic acid + L-Glutamate <=> L-Methionine + 2-Oxoglutarate (R07396, EC 2.6.1.57). Catalysed by aromatic-amino-acid transaminase: tyrB_2 (electrica_04748).

Methionine biosynthesis, aspartate => homoserine => methionine (module M00017, complete in this genome):
1) L-Aspartate => 4-Phospho-L-aspartate. ATP + L-Aspartate <=> ADP + 4-Phospho-L-aspartate (R00480, EC 2.7.2.4). Catalysed by aspartate kinase: lysC (electrica_04775); bifunctional aspartokinase / homoserine dehydrogenase 1: thrA (electrica_04322); bifunctional aspartokinase / homoserine dehydrogenase 2: metL (electrica_04949).
2) 4-Phospho-L-aspartate => L-Aspartate 4-semialdehyde. L-Aspartate 4-semialdehyde + Orthophosphate + NADP+ <=> 4-Phospho-L-aspartate + NADPH + H+ (R02291, EC 1.2.1.11). Catalysed by aspartate-semialdehyde dehydrogenase: asd (electrica_00300).
3) L-Aspartate 4-semialdehyde <=> L-Homoserine. L-Homoserine + NAD+ <=> L-Aspartate 4-semialdehyde + NADH + H+ (R01773, EC 1.1.1.3). Catalysed by bifunctional aspartokinase / homoserine dehydrogenase 1: thrA; bifunctional aspartokinase / homoserine dehydrogenase 2: metL. Alternatively: L-Homoserine + NADP+ <=> L-Aspartate 4-semialdehyde + NADPH + H+ (R01775, EC 1.1.1.3). Catalysed by bifunctional aspartokinase / homoserine dehydrogenase 1: thrA; bifunctional aspartokinase / homoserine dehydrogenase 2: metL.
4) L-Homoserine <=> O-Succinyl-L-homoserine. Succinyl-CoA + L-Homoserine <=> CoA + O-Succinyl-L-homoserine (R01777, EC 2.3.1.46). Catalysed by homoserine O-succinyltransferase/O-acetyltransferase: metA (electrica_04794).
5) O-Succinyl-L-homoserine => L-Cystathionine. O-Succinyl-L-homoserine + L-Cysteine <=> L-Cystathionine + Succinate (R03260, EC 2.5.1.48). Catalysed by cystathionine gamma-synthase: metB (electrica_04950).
6) From the product of step 3: L-Homoserine => O-Phospho-L-homoserine. ATP + L-Homoserine <=> ADP + O-Phospho-L-homoserine (R01771, EC 2.7.1.39). Catalysed by homoserine kinase: thrB (electrica_04321).
7) O-Phospho-L-homoserine => L-Cystathionine. Reaction R13363. No gene is listed for this step.
8) L-Cystathionine => L-Homocysteine. L-Cystathionine + H2O <=> L-Homocysteine + Ammonia + Pyruvate (R01286, EC 4.4.1.13). Catalysed by cysteine-S-conjugate beta-lyase: metC_1 (electrica_00659); cysteine-S-conjugate beta-lyase: patB (electrica_02302).
9) L-Homocysteine => L-Methionine. 5-Methyltetrahydrofolate + L-Homocysteine <=> Tetrahydrofolate + L-Methionine (R00946, EC 2.1.1.13). Catalysed by 5-methyltetrahydrofolate--homocysteine methyltransferase: metH (electrica_04788). Alternatively: 5-Methyltetrahydropteroyltri-L-glutamate + L-Homocysteine <=> Tetrahydropteroyltri-L-glutamate + L-Methionine (R04405, EC 2.1.1.14). Catalysed by 5-methyltetrahydropteroyltriglutamate--homocysteine methyltransferase: xecA1 (electrica_03071), metE_2 (electrica_04865).

Cysteine biosynthesis, serine => cysteine (module M00021, complete in this genome):
1) L-Serine <=> O-Acetyl-L-serine. L-Serine + Acetyl-CoA <=> O-Acetyl-L-serine + CoA (R00586, EC 2.3.1.30). Catalysed by serine O-acetyltransferase: cysE (electrica_00138).
2) O-Acetyl-L-serine + Hydrogen sulfide => L-Cysteine. O-Acetyl-L-serine + Hydrogen sulfide <=> L-Cysteine + Acetate (R00897, EC 2.5.1.47). Catalysed by cysteine synthase: sbnA (electrica_03909).

Methionine degradation (module M00035, partly present):
1) L-Methionine => S-Adenosyl-L-methionine. Reaction R00177 (metK_1, metK_2), as in step 1 of module M00034.
2) S-Adenosyl-L-methionine => S-Adenosyl-L-homocysteine. S-Adenosyl-L-methionine + DNA cytosine <=> S-Adenosyl-L-homocysteine + 5-Methylcytosine in DNA (R04858, EC 2.1.1.37). Catalysed by DNA (cytosine-5)-methyltransferase 1: dcm (electrica_01801).
3) S-Adenosyl-L-homocysteine => L-Homocysteine. S-Adenosyl-L-homocysteine + H2O <=> Adenosine + L-Homocysteine (R00192, EC 3.13.2.1). Catalysed by adenosylhomocysteinase: ahcY (electrica_01721).
4) L-Serine + L-Homocysteine => L-Cystathionine. Reaction R01290. No gene is listed for this step.

Cysteine biosynthesis, methionine => cysteine (module M00609, partly present):
1) L-Methionine => S-Adenosyl-L-methionine. Reaction R00177 (metK_1, metK_2), as in step 1 of module M00034.
2) S-Adenosyl-L-methionine => S-Adenosyl-L-homocysteine. Reaction R10404. No gene is listed for this step.
3) S-Adenosyl-L-homocysteine => S-Ribosyl-L-homocysteine. S-Adenosyl-L-homocysteine + H2O <=> S-Ribosyl-L-homocysteine + Adenine (R00194, EC 3.2.2.9). Catalysed by adenosylhomocysteine nucleosidase: mtnN.
4) S-Ribosyl-L-homocysteine => L-Homocysteine. S-Ribosyl-L-homocysteine <=> (S)-4,5-Dihydroxypentane-2,3-dione + L-Homocysteine (R01291, EC 4.4.1.21). Catalysed by S-ribosylhomocysteine lyase: luxS (electrica_01032).
5) L-Homocysteine => L-Cystathionine. Reaction R10305. No gene is listed for this step.
6) L-Cystathionine <=> L-Cysteine. Reaction R01001. No gene is listed for this step.

Further reactions:
* 1,2-Dihydroxy-5-(methylthio)pent-1-en-3-one => 3-(Methylthio)propanoate. 1,2-Dihydroxy-5-(methylthio)pent-1-en-3-one + Oxygen <=> 3-(Methylthio)propanoate + Formate + CO (R07363, EC 1.13.11.53). Catalysed by 1,2-dihydroxy-3-keto-5-methylthiopentene dioxygenase: mtnD.
* L-Homocysteine => L-Methionine. S-Methyl-L-methionine + L-Homocysteine <=> 2 L-Methionine (R11063, EC 2.1.1.10). Catalysed by homocysteine S-methyltransferase: mmuM (electrica_04031).
* L-Homoserine => O-Acetyl-L-homoserine. Acetyl-CoA + L-Homoserine <=> CoA + O-Acetyl-L-homoserine (R01776, EC 2.3.1.31). Catalysed by homoserine O-succinyltransferase/O-acetyltransferase: metA.
* O-Acetyl-L-homoserine => L-Homocysteine. O-Acetyl-L-homoserine + Thiosulfate + Thioredoxin + H+ <=> L-Homocysteine + Sulfite + Thioredoxin disulfide + Acetate (R02026). Catalysed by cystathionine gamma-synthase: metB.
* O-Acetyl-L-homoserine => L-Cystathionine. O-Acetyl-L-homoserine + L-Cysteine <=> L-Cystathionine + Acetate (R03217, EC 2.5.1.48). Catalysed by cystathionine gamma-synthase: metB.
* O-Succinyl-L-homoserine => 2-Oxobutanoate. O-Succinyl-L-homoserine + H2O <=> 2-Oxobutanoate + Succinate + Ammonia (R00999, EC 2.5.1.48). Catalysed by cystathionine gamma-synthase: metB.
* 2-Oxobutanoate <=> (S)-2-Aminobutanoate. (S)-2-Aminobutanoate + 2-Oxoglutarate <=> 2-Oxobutanoate + L-Glutamate (R10991, EC 2.6.1.42). Catalysed by branched-chain amino acid aminotransferase: ilvE (electrica_04915).
* (S)-2-Aminobutanoate => gamma-L-Glutamyl-L-2-aminobutyrate. ATP + L-Glutamate + (S)-2-Aminobutanoate <=> ADP + Orthophosphate + gamma-L-Glutamyl-L-2-aminobutyrate (R10993, EC 6.3.2.2). Catalysed by glutamate---cysteine ligase: gshA (electrica_01030).
* gamma-L-Glutamyl-L-2-aminobutyrate => Ophthalmate. ATP + gamma-L-Glutamyl-L-2-aminobutyrate + Glycine <=> ADP + Orthophosphate + Ophthalmate (R10994, EC 6.3.2.3). Catalysed by glutathione synthase: gshB (electrica_00747).
* O-Succinyl-L-homoserine => L-Homocysteine. O-Succinyl-L-homoserine + Hydrogen sulfide <=> L-Homocysteine + Succinate (R01288, EC 2.5.1.48). Catalysed by cystathionine gamma-synthase: metB.
* L-Cysteine <=> Pyruvate. L-Cysteine + H2O <=> Hydrogen sulfide + Pyruvate + Ammonia (R00782, EC 4.4.1.13). Catalysed by cysteine-S-conjugate beta-lyase: metC_1; cysteine-S-conjugate beta-lyase: patB.
* 3-Sulfino-L-alanine => 3-Sulfinylpyruvate. 3-Sulfino-L-alanine + 2-Oxoglutarate <=> 3-Sulfinylpyruvate + L-Glutamate (R02619, EC 2.6.1.1). Catalysed by aspartate aminotransferase: electrica_01738; aspartate aminotransferase: aspC (electrica_03356).
* Mercaptopyruvate => Pyruvate. Mercaptopyruvate + Thioredoxin <=> Hydrogen sulfide + Pyruvate + Thioredoxin disulfide (R03105, EC 2.8.1.2). Catalysed by thiosulfate/3-mercaptopyruvate sulfurtransferase: sseA (electrica_01259).
* L-Cysteine <=> Mercaptopyruvate. L-Cysteine + 2-Oxoglutarate <=> Mercaptopyruvate + Glutamate (R00896, EC 2.6.1.1). Catalysed by aspartate aminotransferase: electrica_01738; aspartate aminotransferase: aspC.
* L-Cysteate <=> 3-Sulfopyruvate. L-Cysteate + 2-Oxoglutarate <=> 3-Sulfopyruvate + L-Glutamate (R02433, EC 2.6.1.1). Catalysed by aspartate aminotransferase: electrica_01738; aspartate aminotransferase: aspC.
* L-Cysteate => HSO3- + Pyruvate. L-Cysteate + H2O <=> Pyruvate + HSO3- + Ammonia (R07634, EC 4.4.1.25). Catalysed by L-cysteate sulfo-lyase: cuyA (electrica_04627).
* L-Cysteine <=> D-Cysteine (R00903, EC 5.1.1.10). Catalysed by amino-acid racemase: electrica_00862.
* D-Cysteine => Pyruvate. D-Cysteine + H2O <=> Hydrogen sulfide + Ammonia + Pyruvate (R01874, EC 4.4.1.15). Catalysed by D-cysteine desulfhydrase: dcyD (electrica_01814).
* L-Cystine => Thiocysteine. L-Cystine + H2O <=> Pyruvate + Ammonia + Thiocysteine (R02408, EC 4.4.1.13). Catalysed by cysteine-S-conjugate beta-lyase: metC_1; cysteine-S-conjugate beta-lyase: patB.
* L-Serine => Dehydroalanine. L-Serine <=> Dehydroalanine + H2O (R00590, EC 4.3.1.17). Catalysed by L-serine dehydratase: sdaB (electrica_00918), sdaA (electrica_01914).
* O-Phospho-L-serine <=> 3-Phosphonooxypyruvate. O-Phospho-L-serine + 2-Oxoglutarate <=> 3-Phosphonooxypyruvate + L-Glutamate (R04173, EC 2.6.1.52). Catalysed by phosphoserine aminotransferase: serC (electrica_03376).
* 3-Phosphonooxypyruvate <=> 3-Phospho-D-glycerate. 3-Phospho-D-glycerate + NAD+ <=> 3-Phosphonooxypyruvate + NADH + H+ (R01513, EC 1.1.1.95). Catalysed by D-3-phosphoglycerate dehydrogenase / 2-oxoglutarate reductase: serA (electrica_00765).
* O-Phospho-L-serine => L-Cysteine. O-Phospho-L-serine + Hydrogen sulfide <=> L-Cysteine + Orthophosphate (R07274, EC 2.5.1.47). Catalysed by cysteine synthase: sbnA.
* O-Acetyl-L-serine => S-Sulfo-L-cysteine. O-Acetyl-L-serine + Thiosulfate <=> S-Sulfo-L-cysteine + Acetate (R03132, EC 2.5.1.144). Catalysed by S-sulfo-L-cysteine synthase (O-acetyl-L-serine-dependent): cysM (electrica_01350).
* L-Methionine S-oxide => L-Methionine. L-Methionine + Thioredoxin disulfide + H2O <=> L-Methionine S-oxide + Thioredoxin (R02025, EC 1.8.4.14). Catalysed by L-methionine (R)-S-oxide reductase: msrC (electrica_01895).
* (2R)-3-Sulfolactate <=> 3-Sulfopyruvate. (2R)-3-Sulfolactate + NAD+ <=> 3-Sulfopyruvate + NADH + H+ (R07136, EC 1.1.1.37). Catalysed by malate dehydrogenase: mdh (electrica_00461).
* D-Cysteate + H2O <=> Pyruvate + HSO3- + Ammonia (R13759). Catalysed by L-cysteate sulfo-lyase: cuyA.

Other genes on the map:
* cysK (electrica_01359): Cysteine synthase

Modules complete in this genome:
* Cysteine biosynthesis, serine => cysteine (M00021)
* Methionine salvage pathway (M00034)
* Methionine biosynthesis, aspartate => homoserine => methionine (M00017)
